Protein assembly in Haemonchus contortus
Subsystem of Haecon_GEMv07 (haecon-GEM), a genome-scale metabolic model of Haemonchus contortus. It holds 13 reactions and 1 gene.

reaction | equation | compartment | EC | gene rule | PMID
MAR05155 | 372 ATP + 6 glycyl-tRNA(gly) + 373 H2O + 11 L-alanyl-tRNA(ala) + 9 L-arginyl-tRNA(arg) + L-asparaginyl-tRNA(asn) + 8 L-aspartyl-tRNA(asp) + 2 L-cysteinyl-tRNA(cys) + 7 L-glutaminyl-tRNA(gln) + 5 L-glutamyl-tRNA(glu) + L-histidyl-tRNA(his) + 4 L-isoleucyl-tRNA(ile) + 20 L-leucyl-tRNA(leu) + 4 L-lysyl-tRNA(lys) + 5 L-methionyl-tRNA(met) + 3 L-phenylalanyl-tRNA(phe) + 9 L-prolyl-tRNA(pro) + 8 L-seryl-tRNA(ser) + 6 L-threonyl-tRNA(thr) + 4 L-tyrosyl-tRNA(tyr) + 11 L-valyl-tRNA(val) -> 372 ADP + apo-[ACP] + 496 H+ + 372 Pi + 11 tRNA(ala) + 9 tRNA(arg) + tRNA(asn) + 8 tRNA(asp) + 2 tRNA(cys) + 7 tRNA(gln) + 5 tRNA(glu) + 6 tRNA(gly) + tRNA(his) + 4 tRNA(ile) + 20 tRNA(leu) + 4 tRNA(lys) + 5 tRNA(met) + 3 tRNA(phe) + 9 tRNA(pro) + 8 tRNA(ser) + 6 tRNA(thr) + 4 tRNA(tyr) + 11 tRNA(val) | cytosol | - | - | -
MAR05156 | 261 ATP + 3 glycyl-tRNA(gly) + 262 H2O + 3 L-alanyl-tRNA(ala) + L-arginyl-tRNA(arg) + L-asparaginyl-tRNA(asn) + 13 L-aspartyl-tRNA(asp) + L-cysteinyl-tRNA(cys) + 3 L-glutaminyl-tRNA(gln) + 9 L-glutamyl-tRNA(glu) + L-histidyl-tRNA(his) + 8 L-isoleucyl-tRNA(ile) + 10 L-leucyl-tRNA(leu) + 7 L-lysyl-tRNA(lys) + 5 L-methionyl-tRNA(met) + 3 L-phenylalanyl-tRNA(phe) + 5 L-prolyl-tRNA(pro) + 3 L-seryl-tRNA(ser) + L-threonyl-tRNA(thr) + 4 L-tyrosyl-tRNA(tyr) + 6 L-valyl-tRNA(val) -> 261 ADP + 334 H+ + mitoApo-[ACP] + 261 Pi + 3 tRNA(ala) + tRNA(arg) + tRNA(asn) + 13 tRNA(asp) + tRNA(cys) + 3 tRNA(gln) + 9 tRNA(glu) + 3 tRNA(gly) + tRNA(his) + 8 tRNA(ile) + 10 tRNA(leu) + 7 tRNA(lys) + 5 tRNA(met) + 3 tRNA(phe) + 5 tRNA(pro) + 3 tRNA(ser) + tRNA(thr) + 4 tRNA(tyr) + 6 tRNA(val) | cytosol | - | - | -
MAR05161 | 1218 ATP + 31 glycyl-tRNA(gly) + 1219 H2O + 30 L-alanyl-tRNA(ala) + 9 L-arginyl-tRNA(arg) + 21 L-asparaginyl-tRNA(asn) + 25 L-aspartyl-tRNA(asp) + 12 L-cysteinyl-tRNA(cys) + 17 L-glutaminyl-tRNA(gln) + 25 L-glutamyl-tRNA(glu) + 13 L-histidyl-tRNA(his) + 18 L-isoleucyl-tRNA(ile) + 31 L-leucyl-tRNA(leu) + 35 L-lysyl-tRNA(lys) + 5 L-methionyl-tRNA(met) + 8 L-phenylalanyl-tRNA(phe) + 21 L-prolyl-tRNA(pro) + 18 L-seryl-tRNA(ser) + 22 L-threonyl-tRNA(thr) + 8 L-tryptophanyl-tRNA(trp) + 21 L-tyrosyl-tRNA(tyr) + 36 L-valyl-tRNA(val) -> 1218 ADP + 1618 H+ + haptoglobin + 1218 Pi + 30 tRNA(ala) + 9 tRNA(arg) + 21 tRNA(asn) + 25 tRNA(asp) + 12 tRNA(cys) + 17 tRNA(gln) + 25 tRNA(glu) + 31 tRNA(gly) + 13 tRNA(his) + 18 tRNA(ile) + 31 tRNA(leu) + 35 tRNA(lys) + 5 tRNA(met) + 8 tRNA(phe) + 21 tRNA(pro) + 18 tRNA(ser) + 22 tRNA(thr) + 8 tRNA(trp) + 21 tRNA(tyr) + 36 tRNA(val) | cytosol | - | - | -
MAR05166 | 801 ATP + 11 glycyl-tRNA(gly) + 802 H2O + 23 L-alanyl-tRNA(ala) + 17 L-arginyl-tRNA(arg) + 5 L-asparaginyl-tRNA(asn) + 16 L-aspartyl-tRNA(asp) + 19 L-glutaminyl-tRNA(gln) + 30 L-glutamyl-tRNA(glu) + 6 L-histidyl-tRNA(his) + 41 L-leucyl-tRNA(leu) + 22 L-lysyl-tRNA(lys) + 4 L-methionyl-tRNA(met) + 8 L-phenylalanyl-tRNA(phe) + 10 L-prolyl-tRNA(pro) + 16 L-seryl-tRNA(ser) + 12 L-threonyl-tRNA(thr) + 5 L-tryptophanyl-tRNA(trp) + 7 L-tyrosyl-tRNA(tyr) + 15 L-valyl-tRNA(val) -> 801 ADP + apoA1 + 1061 H+ + 801 Pi + 23 tRNA(ala) + 17 tRNA(arg) + 5 tRNA(asn) + 16 tRNA(asp) + 19 tRNA(gln) + 30 tRNA(glu) + 11 tRNA(gly) + 6 tRNA(his) + 41 tRNA(leu) + 22 tRNA(lys) + 4 tRNA(met) + 8 tRNA(phe) + 10 tRNA(pro) + 16 tRNA(ser) + 12 tRNA(thr) + 5 tRNA(trp) + 7 tRNA(tyr) + 15 tRNA(val) | cytosol | - | V3C99_009500 | -
MAR05167 | 315 ATP + 5 glycyl-tRNA(gly) + 316 H2O + 8 L-alanyl-tRNA(ala) + 3 L-asparaginyl-tRNA(asn) + 7 L-aspartyl-tRNA(asp) + 5 L-cysteinyl-tRNA(cys) + 5 L-glutaminyl-tRNA(gln) + 10 L-glutamyl-tRNA(glu) + L-histidyl-tRNA(his) + 4 L-isoleucyl-tRNA(ile) + 6 L-leucyl-tRNA(leu) + 12 L-lysyl-tRNA(lys) + 3 L-methionyl-tRNA(met) + 9 L-phenylalanyl-tRNA(phe) + 3 L-prolyl-tRNA(pro) + 7 L-seryl-tRNA(ser) + 4 L-threonyl-tRNA(thr) + L-tryptophanyl-tRNA(trp) + L-tyrosyl-tRNA(tyr) + 11 L-valyl-tRNA(val) -> 315 ADP + 415 H+ + 315 Pi + thioredoxin + 8 tRNA(ala) + 3 tRNA(asn) + 7 tRNA(asp) + 5 tRNA(cys) + 5 tRNA(gln) + 10 tRNA(glu) + 5 tRNA(gly) + tRNA(his) + 4 tRNA(ile) + 6 tRNA(leu) + 12 tRNA(lys) + 3 tRNA(met) + 9 tRNA(phe) + 3 tRNA(pro) + 7 tRNA(ser) + 4 tRNA(thr) + tRNA(trp) + tRNA(tyr) + 11 tRNA(val) | cytosol | - | - | 14702039, 15164053, 16097034, 1874447, 1998498, 2176490, 2785919, 3170595
MAR05168 | 498 ATP + 10 glycyl-tRNA(gly) + 499 H2O + 11 L-alanyl-tRNA(ala) + 9 L-arginyl-tRNA(arg) + 4 L-asparaginyl-tRNA(asn) + 12 L-aspartyl-tRNA(asp) + 3 L-cysteinyl-tRNA(cys) + 10 L-glutaminyl-tRNA(gln) + 6 L-glutamyl-tRNA(glu) + 3 L-histidyl-tRNA(his) + 9 L-isoleucyl-tRNA(ile) + 15 L-leucyl-tRNA(leu) + 11 L-lysyl-tRNA(lys) + 4 L-methionyl-tRNA(met) + 6 L-phenylalanyl-tRNA(phe) + 12 L-prolyl-tRNA(pro) + 8 L-seryl-tRNA(ser) + 12 L-threonyl-tRNA(thr) + 2 L-tryptophanyl-tRNA(trp) + 2 L-tyrosyl-tRNA(tyr) + 17 L-valyl-tRNA(val) -> 498 ADP + 666 H+ + mitothioredoxin + 498 Pi + 11 tRNA(ala) + 9 tRNA(arg) + 4 tRNA(asn) + 12 tRNA(asp) + 3 tRNA(cys) + 10 tRNA(gln) + 6 tRNA(glu) + 10 tRNA(gly) + 3 tRNA(his) + 9 tRNA(ile) + 15 tRNA(leu) + 11 tRNA(lys) + 4 tRNA(met) + 6 tRNA(phe) + 12 tRNA(pro) + 8 tRNA(ser) + 12 tRNA(thr) + 2 tRNA(trp) + 2 tRNA(tyr) + 17 tRNA(val) | cytosol | - | - | 10591208, 12032145, 12080052, 15461802, 15489334, 16195549
MAR05169 | 855 ATP + 21 glycyl-tRNA(gly) + 856 H2O + 21 L-alanyl-tRNA(ala) + 20 L-arginyl-tRNA(arg) + 11 L-asparaginyl-tRNA(asn) + 10 L-aspartyl-tRNA(asp) + 5 L-cysteinyl-tRNA(cys) + 17 L-glutaminyl-tRNA(gln) + 22 L-glutamyl-tRNA(glu) + 6 L-histidyl-tRNA(his) + 10 L-isoleucyl-tRNA(ile) + 31 L-leucyl-tRNA(leu) + 19 L-lysyl-tRNA(lys) + 12 L-methionyl-tRNA(met) + 6 L-phenylalanyl-tRNA(phe) + 12 L-prolyl-tRNA(pro) + 20 L-seryl-tRNA(ser) + 12 L-threonyl-tRNA(thr) + 5 L-tryptophanyl-tRNA(trp) + 4 L-tyrosyl-tRNA(tyr) + 21 L-valyl-tRNA(val) -> 855 ADP + 1147 H+ + 855 Pi + STAR + 21 tRNA(ala) + 20 tRNA(arg) + 11 tRNA(asn) + 10 tRNA(asp) + 5 tRNA(cys) + 17 tRNA(gln) + 22 tRNA(glu) + 21 tRNA(gly) + 6 tRNA(his) + 10 tRNA(ile) + 31 tRNA(leu) + 19 tRNA(lys) + 12 tRNA(met) + 6 tRNA(phe) + 12 tRNA(pro) + 20 tRNA(ser) + 12 tRNA(thr) + 5 tRNA(trp) + 4 tRNA(tyr) + 21 tRNA(val) | cytosol | - | - | -
MAR05170 | 579 ATP + 13 glycyl-tRNA(gly) + 580 H2O + 10 L-alanyl-tRNA(ala) + 4 L-arginyl-tRNA(arg) + 3 L-asparaginyl-tRNA(asn) + 9 L-aspartyl-tRNA(asp) + 8 L-cysteinyl-tRNA(cys) + 4 L-glutaminyl-tRNA(gln) + 11 L-glutamyl-tRNA(glu) + 3 L-histidyl-tRNA(his) + 12 L-isoleucyl-tRNA(ile) + 28 L-leucyl-tRNA(leu) + 11 L-lysyl-tRNA(lys) + 4 L-methionyl-tRNA(met) + 5 L-phenylalanyl-tRNA(phe) + 19 L-prolyl-tRNA(pro) + 20 L-seryl-tRNA(ser) + 10 L-threonyl-tRNA(thr) + 3 L-tryptophanyl-tRNA(trp) + 4 L-tyrosyl-tRNA(tyr) + 12 L-valyl-tRNA(val) -> 579 ADP + GM2A + 767 H+ + 579 Pi + 10 tRNA(ala) + 4 tRNA(arg) + 3 tRNA(asn) + 9 tRNA(asp) + 8 tRNA(cys) + 4 tRNA(gln) + 11 tRNA(glu) + 13 tRNA(gly) + 3 tRNA(his) + 12 tRNA(ile) + 28 tRNA(leu) + 11 tRNA(lys) + 4 tRNA(met) + 5 tRNA(phe) + 19 tRNA(pro) + 20 tRNA(ser) + 10 tRNA(thr) + 3 tRNA(trp) + 4 tRNA(tyr) + 12 tRNA(val) | cytosol | - | - | -
MAR05171 | 975 ATP + 28 glycyl-tRNA(gly) + 976 H2O + 38 L-alanyl-tRNA(ala) + 23 L-arginyl-tRNA(arg) + 5 L-asparaginyl-tRNA(asn) + 14 L-aspartyl-tRNA(asp) + 6 L-cysteinyl-tRNA(cys) + 7 L-glutaminyl-tRNA(gln) + 15 L-glutamyl-tRNA(glu) + 10 L-histidyl-tRNA(his) + 6 L-isoleucyl-tRNA(ile) + 37 L-leucyl-tRNA(leu) + 14 L-lysyl-tRNA(lys) + 14 L-methionyl-tRNA(met) + 10 L-phenylalanyl-tRNA(phe) + 26 L-prolyl-tRNA(pro) + 25 L-seryl-tRNA(ser) + 10 L-threonyl-tRNA(thr) + 3 L-tryptophanyl-tRNA(trp) + 14 L-tyrosyl-tRNA(tyr) + 20 L-valyl-tRNA(val) -> 975 ADP + apocytochrome-C + 1308 H+ + 975 Pi + 38 tRNA(ala) + 23 tRNA(arg) + 5 tRNA(asn) + 14 tRNA(asp) + 6 tRNA(cys) + 7 tRNA(gln) + 15 tRNA(glu) + 28 tRNA(gly) + 10 tRNA(his) + 6 tRNA(ile) + 37 tRNA(leu) + 14 tRNA(lys) + 14 tRNA(met) + 10 tRNA(phe) + 26 tRNA(pro) + 25 tRNA(ser) + 10 tRNA(thr) + 3 tRNA(trp) + 14 tRNA(tyr) + 20 tRNA(val) | cytosol | - | - | -
MAR05172 | 1050 ATP + 18 glycyl-tRNA(gly) + 1051 H2O + 22 L-alanyl-tRNA(ala) + 12 L-arginyl-tRNA(arg) + 12 L-asparaginyl-tRNA(asn) + 26 L-aspartyl-tRNA(asp) + 6 L-cysteinyl-tRNA(cys) + 14 L-glutaminyl-tRNA(gln) + 15 L-glutamyl-tRNA(glu) + 9 L-histidyl-tRNA(his) + 12 L-isoleucyl-tRNA(ile) + 39 L-leucyl-tRNA(leu) + 18 L-lysyl-tRNA(lys) + 8 L-methionyl-tRNA(met) + 20 L-phenylalanyl-tRNA(phe) + 15 L-prolyl-tRNA(pro) + 31 L-seryl-tRNA(ser) + 25 L-threonyl-tRNA(thr) + 7 L-tryptophanyl-tRNA(trp) + 13 L-tyrosyl-tRNA(tyr) + 28 L-valyl-tRNA(val) -> 1050 ADP + glycogenin + 1389 H+ + 1050 Pi + 22 tRNA(ala) + 12 tRNA(arg) + 12 tRNA(asn) + 26 tRNA(asp) + 6 tRNA(cys) + 14 tRNA(gln) + 15 tRNA(glu) + 18 tRNA(gly) + 9 tRNA(his) + 12 tRNA(ile) + 39 tRNA(leu) + 18 tRNA(lys) + 8 tRNA(met) + 20 tRNA(phe) + 15 tRNA(pro) + 31 tRNA(ser) + 25 tRNA(thr) + 7 tRNA(trp) + 13 tRNA(tyr) + 28 tRNA(val) | cytosol | - | - | 10395894, 10721716, 15489334, 8602861, 8661012
MAR05174 | 1425 ATP + 32 glycyl-tRNA(gly) + 1426 H2O + 34 L-alanyl-tRNA(ala) + 22 L-arginyl-tRNA(arg) + 20 L-asparaginyl-tRNA(asn) + 22 L-aspartyl-tRNA(asp) + 10 L-cysteinyl-tRNA(cys) + 13 L-glutaminyl-tRNA(gln) + 31 L-glutamyl-tRNA(glu) + 16 L-histidyl-tRNA(his) + 25 L-isoleucyl-tRNA(ile) + 38 L-leucyl-tRNA(leu) + 35 L-lysyl-tRNA(lys) + 7 L-methionyl-tRNA(met) + 21 L-phenylalanyl-tRNA(phe) + 20 L-prolyl-tRNA(pro) + 43 L-seryl-tRNA(ser) + 25 L-threonyl-tRNA(thr) + 9 L-tryptophanyl-tRNA(trp) + 17 L-tyrosyl-tRNA(tyr) + 35 L-valyl-tRNA(val) -> 1425 ADP + 1904 H+ + LPL + 1425 Pi + 34 tRNA(ala) + 22 tRNA(arg) + 20 tRNA(asn) + 22 tRNA(asp) + 10 tRNA(cys) + 13 tRNA(gln) + 31 tRNA(glu) + 32 tRNA(gly) + 16 tRNA(his) + 25 tRNA(ile) + 38 tRNA(leu) + 35 tRNA(lys) + 7 tRNA(met) + 21 tRNA(phe) + 20 tRNA(pro) + 43 tRNA(ser) + 25 tRNA(thr) + 9 tRNA(trp) + 17 tRNA(tyr) + 35 tRNA(val) | cytosol | - | - | -
PROTEIN_BS | 0.6 alanine + 0.377 arginine + 0.2881 asparagine + 0.359 aspartate + 0.145 cysteine + 0.386 glutamate + 0.322 glutamine + 0.538 glycine + 0.143 histidine + 0.324 isoleucine + 0.564 leucine + 0.57 lysine + 0.138 methionine + 0.219 phenylalanine + 0.313 proline + 0.43 serine + 0.386 threonine + 0.044 tryptophan + 0.182 tyrosine + 0.416 valine -> [protein] | cytosol | - | - | -
MAR05151 | 1827 ATP + 13 glycyl-tRNA(gly) + 1828 H2O + 63 L-alanyl-tRNA(ala) + 27 L-arginyl-tRNA(arg) + 17 L-asparaginyl-tRNA(asn) + 36 L-aspartyl-tRNA(asp) + 35 L-cysteinyl-tRNA(cys) + 20 L-glutaminyl-tRNA(gln) + 62 L-glutamyl-tRNA(glu) + 16 L-histidyl-tRNA(his) + 9 L-isoleucyl-tRNA(ile) + 64 L-leucyl-tRNA(leu) + 60 L-lysyl-tRNA(lys) + 7 L-methionyl-tRNA(met) + 35 L-phenylalanyl-tRNA(phe) + 24 L-prolyl-tRNA(pro) + 28 L-seryl-tRNA(ser) + 29 L-threonyl-tRNA(thr) + 2 L-tryptophanyl-tRNA(trp) + 19 L-tyrosyl-tRNA(tyr) + 43 L-valyl-tRNA(val) -> 1827 ADP + albumin + 2425 H+ + 1827 Pi + 63 tRNA(ala) + 27 tRNA(arg) + 17 tRNA(asn) + 36 tRNA(asp) + 35 tRNA(cys) + 20 tRNA(gln) + 62 tRNA(glu) + 13 tRNA(gly) + 16 tRNA(his) + 9 tRNA(ile) + 64 tRNA(leu) + 60 tRNA(lys) + 7 tRNA(met) + 35 tRNA(phe) + 24 tRNA(pro) + 28 tRNA(ser) + 29 tRNA(thr) + 2 tRNA(trp) + 19 tRNA(tyr) + 43 tRNA(val) | cytosol | - | - | -